Nucleotide excision repair - Aneurinibacillus sp. XH2
KEGG pathway anx03420
Organism: Aneurinibacillus sp. XH2 (Prokaryotes > Bacteria > Bacilli > Aneurinibacillus)
The steps and any description are KEGG's general ones. This genome's genes are matched to them by orthology.
Class: Genetic Information Processing > Replication and repair

Nucleotide excision repair (NER) is a mechanism to recognize and repair bulky DNA damage caused by compounds, environmental carcinogens, and exposure to UV-light. In humans hereditary defects in the NER pathway are linked to at least three diseases: xeroderma pigmentosum (XP), Cockayne syndrome (CS), and trichothiodystrophy (TTD). The repair of damaged DNA involves at least 30 polypeptides within two different sub-pathways of NER known as transcription-coupled repair (TCR-NER) and global genome repair (GGR-NER). TCR refers to the expedited repair of lesions located in the actively transcribed strand of genes by RNA polymerase II (RNAP II). In GGR-NER the first step of damage recognition involves XPC-hHR23B complex together with XPE complex (in prokaryotes, uvrAB complex). The following steps of GGR-NER and TCR-NER are similar.

## Genes
ACH33_18235: transcription-repair coupling factor [K03723; EC 5.6.2.4]
ACH33_02215: ABC-ATPase UvrA [K03701]
ACH33_02210: excinuclease ABC subunit B [K03702]
ACH33_03790: excinuclease ABC subunit C [K03703]
ACH33_10930: hypothetical protein [K03657; EC 5.6.2.4]
ACH33_16190: ATP-dependent DNA helicase PcrA [K03657; EC 5.6.2.4]
ACH33_14685: DNA polymerase I [K02335; EC 2.7.7.7]
ACH33_16185: DNA ligase (NAD(+)) LigA [K01972; EC 6.5.1.2]
ACH33_12585: helicase [K10843; EC 5.6.2.4]
